Organism: Oceanispirochaeta crateris. Proteins placed by automatic annotation (unreviewed entries).

Sub-pathway: (S)-dihydroorotate from bicarbonate
Step 1 of 3: carbamoyl-phosphate synthase (glutamine-hydrolyzing) (EC 6.3.5.5); glutaminase (EC 3.5.1.2). Genes: carA (EXM22_07135, A0A5C1QNM1)
  hydrogencarbonate + L-glutamine + 2 ATP + H2O = carbamoyl phosphate + L-glutamate + 2 ADP + phosphate + 2 H(+) [RHEA:18633]
  L-glutamine + H2O = L-glutamate + NH4(+) [RHEA:15889]
Step 1 of 3: carbamoyl-phosphate synthase (glutamine-hydrolyzing) (EC 6.3.5.5); carbamoyl-phosphate synthase (ammonia) (EC 6.3.4.16). Genes: carB (EXM22_07130, A0A5C1QJK5)
  hydrogencarbonate + L-glutamine + 2 ATP + H2O = carbamoyl phosphate + L-glutamate + 2 ADP + phosphate + 2 H(+) [RHEA:18633]
  hydrogencarbonate + NH4(+) + 2 ATP = carbamoyl phosphate + 2 ADP + phosphate + 2 H(+) [RHEA:18029]
Step 3 of 3: dihydroorotase (EC 3.5.2.3). Genes: pyrC (EXM22_14370, A0A5C1QRA5)
  (S)-dihydroorotate + H2O = N-carbamoyl-L-aspartate + H(+) [RHEA:24296]

Sub-pathway: UMP from orotate
Step 2 of 2: orotidine-5'-phosphate decarboxylase (EC 4.1.1.23); orotate phosphoribosyltransferase (EC 2.4.2.10). Genes: pyrF (EXM22_03680, A0A5C1QJF5)
  orotidine 5'-phosphate + H(+) = UMP + CO2 [RHEA:11596]
  orotidine 5'-phosphate + diphosphate = orotate + 5-phospho-alpha-D-ribose 1-diphosphate [RHEA:10380]

Not placed at a step:
Member. Genes: pyrD (EXM22_11645, A0A5C1QM74)
  (S)-dihydroorotate + A = orotate + AH2 [RHEA:18073]
Other members. Genes: EXM22_04520 (A0A5C1QIJ4)

Pathway: UMP biosynthesis via de novo pathway (pyrimidine metabolism) in Oceanispirochaeta crateris.
